Organism: Mycosarcoma maydis. Proteins placed by automatic annotation (unreviewed entries).

Sub-pathway: acetoacetate and fumarate from L-phenylalanine
Step 6 of 6: fumarylacetoacetase (EC 3.7.1.2). Genes: UMAG_11337 (A0A0D1CZ51), UMAG_03409 (A0A0D1E0S0)
  4-fumarylacetoacetate + H2O = acetoacetate + fumarate + H(+) [RHEA:10244]

Not placed at a step:
Other members. Genes: UMAG_01425 (A0A0D1EAZ7)

Pathway: L-phenylalanine degradation (amino-acid degradation) in Mycosarcoma maydis.
